Complex: Predicted complex LRFN4-VEGFB
Organism: Homo sapiens
Complex Portal accession: CPX-16456

Components:
VEGFB (Vascular endothelial growth factor B, UniProt P49765)
LRFN4 (Leucine-rich repeat and fibronectin type-III domain-containing protein 4, UniProt Q6PJG9)

hu.MAP: huMAP3_08266.1
Evidence: machine learning method evidence used in automatic assertion (ECO:0008004)